A KEGG organism pathway
Organism: Elizabethkingia bruuniana (Prokaryotes > Bacteria > Bacteroidota > Elizabethkingia)
The steps and any description are KEGG's general ones. This genome's genes are matched to them by orthology.

[Reaction sequence 1]
(1) L-Serine <=> O-Acetyl-L-serine. L-Serine + Acetyl-CoA <=> O-Acetyl-L-serine + CoA (R00586, EC 2.3.1.30). Catalysed by serine O-acetyltransferase: AYC65_00995.
(2) O-Acetyl-L-serine + Hydrogen sulfide => L-Cysteine. O-Acetyl-L-serine + Hydrogen sulfide <=> L-Cysteine + Acetate (R00897, EC 2.5.1.47). Catalysed by cysteine synthase: AYC65_01000.

[Reaction sequence 2 (genes listed for only part of it)]
(1) L-Aspartate => 4-Phospho-L-aspartate. ATP + L-Aspartate <=> ADP + 4-Phospho-L-aspartate (R00480, EC 2.7.2.4). Catalysed by aspartate kinase: AYC65_02600, AYC65_01630; bifunctional aspartokinase / homoserine dehydrogenase 1: AYC65_19655, AYC65_06965.
(2) 4-Phospho-L-aspartate => L-Aspartate 4-semialdehyde. L-Aspartate 4-semialdehyde + Orthophosphate + NADP+ <=> 4-Phospho-L-aspartate + NADPH + H+ (R02291, EC 1.2.1.11). Catalysed by aspartate-semialdehyde dehydrogenase: AYC65_18855.
(3) L-Aspartate 4-semialdehyde <=> L-Homoserine. L-Homoserine + NAD+ <=> L-Aspartate 4-semialdehyde + NADH + H+ (R01773, EC 1.1.1.3). Catalysed by bifunctional aspartokinase / homoserine dehydrogenase 1: AYC65_19655, AYC65_06965. Alternatively: L-Homoserine + NADP+ <=> L-Aspartate 4-semialdehyde + NADPH + H+ (R01775, EC 1.1.1.3). Catalysed by bifunctional aspartokinase / homoserine dehydrogenase 1: AYC65_19655, AYC65_06965.
(4) L-Homoserine <=> O-Succinyl-L-homoserine. Succinyl-CoA + L-Homoserine <=> CoA + O-Succinyl-L-homoserine (R01777, EC 2.3.1.46). Catalysed by homoserine O-acetyltransferase/O-succinyltransferase: AYC65_19650.
(5) O-Succinyl-L-homoserine => L-Cystathionine. Reaction R03260. No gene is listed for this step.
(6) From the product of step 3: L-Homoserine => O-Phospho-L-homoserine. ATP + L-Homoserine <=> ADP + O-Phospho-L-homoserine (R01771, EC 2.7.1.39). Catalysed by homoserine kinase: AYC65_06960.
(7) O-Phospho-L-homoserine => L-Cystathionine. Reaction R13363. No gene is listed for this step.
(8) L-Cystathionine => L-Homocysteine. L-Cystathionine + H2O <=> L-Homocysteine + Ammonia + Pyruvate (R01286, EC 4.4.1.13). Catalysed by cysteine-S-conjugate beta-lyase: AYC65_11145.
(9) L-Homocysteine => L-Methionine. 5-Methyltetrahydrofolate + L-Homocysteine <=> Tetrahydrofolate + L-Methionine (R00946, EC 2.1.1.13). Catalysed by 5-methyltetrahydrofolate--homocysteine methyltransferase: AYC65_19670, AYC65_19680. Alternatively: 5-Methyltetrahydropteroyltri-L-glutamate + L-Homocysteine <=> Tetrahydropteroyltri-L-glutamate + L-Methionine (R04405, EC 2.1.1.14). Catalysed by 5-methyltetrahydropteroyltriglutamate--homocysteine methyltransferase: AYC65_12085.

[Reaction sequence 3 (genes listed for only part of it)]
(1) L-Methionine => S-Adenosyl-L-methionine. Orthophosphate + Diphosphate + S-Adenosyl-L-methionine <=> ATP + L-Methionine + H2O (R00177, EC 2.5.1.6). Catalysed by S-adenosylmethionine synthetase: AYC65_18770.
(2) S-Adenosyl-L-methionine => S-Adenosyl-L-homocysteine. Reaction R04858. No gene is listed for this step.
(3) S-Adenosyl-L-homocysteine => L-Homocysteine. S-Adenosyl-L-homocysteine + H2O <=> Adenosine + L-Homocysteine (R00192, EC 3.13.2.1). Catalysed by adenosylhomocysteinase: AYC65_08640.
(4) L-Serine + L-Homocysteine => L-Cystathionine. L-Serine + L-Homocysteine <=> L-Cystathionine + H2O (R01290, EC 4.2.1.22). Catalysed by cystathionine beta-synthase: AYC65_12050, AYC65_04970.

[Further reactions]
* 5'-Methylthioadenosine => 5-Methylthio-D-ribose. 5'-Methylthioadenosine + H2O <=> Adenine + 5-Methylthio-D-ribose (R01401, EC 3.2.2.9). Catalysed by adenosylhomocysteine nucleosidase: AYC65_17400.
* S-Adenosyl-L-homocysteine => S-Ribosyl-L-homocysteine. S-Adenosyl-L-homocysteine + H2O <=> S-Ribosyl-L-homocysteine + Adenine (R00194, EC 3.2.2.9). Catalysed by adenosylhomocysteine nucleosidase: AYC65_17400.
* Methanethiol => L-Methionine. O-Acetyl-L-homoserine + Methanethiol <=> L-Methionine + Acetate (R00651, EC 2.5.1.49). Catalysed by O-acetylhomoserine (thiol)-lyase: AYC65_19505.
* L-Homoserine => O-Acetyl-L-homoserine. Acetyl-CoA + L-Homoserine <=> CoA + O-Acetyl-L-homoserine (R01776, EC 2.3.1.31). Catalysed by homoserine O-acetyltransferase/O-succinyltransferase: AYC65_19650.
* O-Acetyl-L-homoserine => L-Homocysteine. O-Acetyl-L-homoserine + Hydrogen sulfide <=> L-Homocysteine + Acetate (R01287, EC 2.5.1.49). Catalysed by O-acetylhomoserine (thiol)-lyase: AYC65_19505.
* O-Acetyl-L-homoserine => L-Homocysteine. O-Acetyl-L-homoserine + Thiosulfate + Thioredoxin + H+ <=> L-Homocysteine + Sulfite + Thioredoxin disulfide + Acetate (R02026). Catalysed by O-acetylhomoserine (thiol)-lyase: AYC65_19505.
* 2-Oxobutanoate <=> (S)-2-Aminobutanoate. (S)-2-Aminobutanoate + 2-Oxoglutarate <=> 2-Oxobutanoate + L-Glutamate (R10991, EC 2.6.1.42). Catalysed by branched-chain amino acid aminotransferase: AYC65_08075.
* O-Succinyl-L-homoserine => L-Homocysteine. O-Succinyl-L-homoserine + Hydrogen sulfide <=> L-Homocysteine + Succinate (R01288, EC 2.5.1.-). Catalysed by O-succinylhomoserine sulfhydrylase: AYC65_19660.
* L-Cysteine <=> Pyruvate. L-Cysteine + H2O <=> Hydrogen sulfide + Pyruvate + Ammonia (R00782, EC 4.4.1.13). Catalysed by cysteine-S-conjugate beta-lyase: AYC65_11145.
* 3-Sulfino-L-alanine => 3-Sulfinylpyruvate. 3-Sulfino-L-alanine + 2-Oxoglutarate <=> 3-Sulfinylpyruvate + L-Glutamate (R02619, EC 2.6.1.1). Catalysed by aspartate aminotransferase: AYC65_06865, AYC65_04880, AYC65_13995.
* Mercaptopyruvate => Pyruvate. Mercaptopyruvate + Thioredoxin <=> Hydrogen sulfide + Pyruvate + Thioredoxin disulfide (R03105, EC 2.8.1.2). Catalysed by thiosulfate/3-mercaptopyruvate sulfurtransferase: AYC65_18885.
* L-Cysteine <=> Mercaptopyruvate. L-Cysteine + 2-Oxoglutarate <=> Mercaptopyruvate + Glutamate (R00896, EC 2.6.1.1). Catalysed by aspartate aminotransferase: AYC65_06865, AYC65_04880, AYC65_13995.
* L-Cysteate <=> 3-Sulfopyruvate. L-Cysteate + 2-Oxoglutarate <=> 3-Sulfopyruvate + L-Glutamate (R02433, EC 2.6.1.1). Catalysed by aspartate aminotransferase: AYC65_06865, AYC65_04880, AYC65_13995.
* L-Cystine => Thiocysteine. L-Cystine + H2O <=> Pyruvate + Ammonia + Thiocysteine (R02408, EC 4.4.1.13). Catalysed by cysteine-S-conjugate beta-lyase: AYC65_11145.
* L-Serine => Dehydroalanine. L-Serine <=> Dehydroalanine + H2O (R00590, EC 4.3.1.17). Catalysed by L-serine dehydratase: AYC65_03175.
* O-Phospho-L-serine <=> 3-Phosphonooxypyruvate. O-Phospho-L-serine + 2-Oxoglutarate <=> 3-Phosphonooxypyruvate + L-Glutamate (R04173, EC 2.6.1.52). Catalysed by phosphoserine aminotransferase: AYC65_06005.
* 3-Phosphonooxypyruvate <=> 3-Phospho-D-glycerate. 3-Phospho-D-glycerate + NAD+ <=> 3-Phosphonooxypyruvate + NADH + H+ (R01513, EC 1.1.1.95). Catalysed by D-3-phosphoglycerate dehydrogenase / 2-oxoglutarate reductase: AYC65_18715, AYC65_06000, AYC65_07955.
* O-Phospho-L-serine => L-Cysteine. O-Phospho-L-serine + Hydrogen sulfide <=> L-Cysteine + Orthophosphate (R07274, EC 2.5.1.47). Catalysed by cysteine synthase: AYC65_01000.
* 1-Aminocyclopropane-1-carboxylate => 2-Oxobutanoate. 1-Aminocyclopropane-1-carboxylate + H2O <=> 2-Oxobutanoate + Ammonia (R00997, EC 3.5.99.7). Catalysed by 1-aminocyclopropane-1-carboxylate deaminase: AYC65_13765.
* L-Methionine S-oxide => L-Methionine. L-Methionine + Thioredoxin disulfide + H2O <=> L-Methionine S-oxide + Thioredoxin (R02025, EC 1.8.4.14). Catalysed by L-methionine (R)-S-oxide reductase: AYC65_03095.
* (2R)-3-Sulfolactate <=> 3-Sulfopyruvate. (2R)-3-Sulfolactate + NAD+ <=> 3-Sulfopyruvate + NADH + H+ (R07136, EC 1.1.1.37). Catalysed by malate dehydrogenase: AYC65_13600.

The pathway described above: Cysteine and methionine metabolism - Elizabethkingia bruuniana
KEGG pathway egm00270
Class: Metabolism > Amino acid metabolism

[Modules complete in this genome]
* Cysteine biosynthesis, serine => cysteine (M00021)
